AGORA2 Sinobacterium caligoides DSM 100316: Glycerophospholipid metabolism (part 1 of 2)
Organism: Sinobacterium caligoides DSM 100316
181 reactions and 26 genes.

- 14-methyl-hexa-decanoyl-ACP + CoA <=> acyl carrier protein + fa12coa,Anteiso-C17:0 CoA Anteisoheptadecanoyl-CoA in the cytosol. 14-methyl-hexa-decanoyl-ACP[acyl-carrier-protein] transferase (EC 2.3.1.180), encoded by Sinobacterium_caligoides_DSM_100316__.RAST.CDS.2801.
- 2-methylbutanoyl-CoA(4-) + acyl carrier protein <=> 2-methylbutanoyl-ACP,2-methylbutyryl-ACP + CoA in the cytosol. 2-methylbutanoyl-CoA[acyl-carrier-protein] transferase (EC 2.3.1.180), encoded by Sinobacterium_caligoides_DSM_100316__.RAST.CDS.2801.
- 12-methyl-tetra-decanoyl-ACP + CoA <=> acyl carrier protein + fa4coa,Anteiso-C15:0 CoA Anteisopentadecanoyl-CoA in the cytosol. 12-methyl-tetra-decanoyl-ACP[acyl-carrier-protein] transferase (EC 2.3.1.180), encoded by Sinobacterium_caligoides_DSM_100316__.RAST.CDS.2801.
- acyl carrier protein + isobutyryl-CoA(4-) <=> 2-methylpropionyl-ACP,isobutyryl-ACP + CoA in the cytosol. 2-methylpropionyl-CoA[acyl-carrier-protein] transferase (EC 2.3.1.180), encoded by Sinobacterium_caligoides_DSM_100316__.RAST.CDS.2801.
- 14-methyl-pentadecanoyl-ACP + CoA <=> acyl carrier protein + fa6coa,Iso-C16:0 CoA Isohexadecanoyl-CoA in the cytosol. 14-methyl-pentadecanoyl-ACP[acyl-carrier-protein] transferase (EC 2.3.1.180), encoded by Sinobacterium_caligoides_DSM_100316__.RAST.CDS.2801.
- 15-methyl-hexa-decanoyl-ACP + CoA <=> acyl carrier protein + fa11coa, Iso-C17:0 CoA Isoheptadecanoyl-CoA in the cytosol. 15-methyl-hexa-decanoyl-ACP[acyl-carrier-protein] transferase (EC 2.3.1.180), encoded by Sinobacterium_caligoides_DSM_100316__.RAST.CDS.2801.
- 13-methyl-tetra-decanoyl-ACP + CoA <=> acyl carrier protein + fa3coa,Iso-C15:0 CoA Isopentadecanoyl-CoA in the cytosol. 13-methyl-tetra-decanoyl-ACP[acyl-carrier-protein] transferase (EC 2.3.1.180), encoded by Sinobacterium_caligoides_DSM_100316__.RAST.CDS.2801.
- 12-methyl-tridecanoyl-ACP + CoA <=> acyl carrier protein + fa1coa,Iso-C14:0 CoA Isotetradecanoyl-CoA in the cytosol. 12-methyl-tridecanoyl-ACP[acyl-carrier-protein] transferase (EC 2.3.1.180), encoded by Sinobacterium_caligoides_DSM_100316__.RAST.CDS.2801.
- acyl carrier protein + Isovaleryl-CoA <=> 3-methylbutanoyl-ACP,isovaleryl-ACP + CoA in the cytosol. 3-methylbutanoyl-CoA[acyl-carrier-protein] transferase (EC 2.3.1.180), encoded by Sinobacterium_caligoides_DSM_100316__.RAST.CDS.2801.
- CoA + Palmitoyl-ACP (n-C16:0ACP) <=> acyl carrier protein + Palmitoyl-CoA (n-C16:0CoA) in the cytosol. hexadecanoyl-ACP[acyl-carrier-protein] transferase (EC 2.3.1.180), encoded by Sinobacterium_caligoides_DSM_100316__.RAST.CDS.2801.
- CoA + Octadecanoyl-ACP (n-C18:0ACP) <=> acyl carrier protein + Stearoyl-CoA (n-C18:0CoA) in the cytosol. stearyl-ACP[acyl-carrier-protein] transferase (EC 2.3.1.180), encoded by Sinobacterium_caligoides_DSM_100316__.RAST.CDS.2801.
- CoA + Myristoyl-ACP (n-C14:0ACP) <=> acyl carrier protein + Tetradecanoyl-CoA (n-C14:0CoA) in the cytosol. tetradecanoyl-ACP[acyl-carrier-protein] transferase (EC 2.3.1.180), encoded by Sinobacterium_caligoides_DSM_100316__.RAST.CDS.2801.
- 1-tetradecanoyl-sn-glycerol 3-phosphate + Tetradecanoyl-CoA (n-C14:0CoA) => CoA + 1,2-ditetradecanoyl-sn-glycerol 3-phosphate in the cytosol. myristoyl-1-acylglycerol-3-phosphate O-acyltransferase (EC 2.3.1.51), encoded by Sinobacterium_caligoides_DSM_100316__.RAST.CDS.3397 or Sinobacterium_caligoides_DSM_100316__.RAST.CDS.310 or Sinobacterium_caligoides_DSM_100316__.RAST.CDS.3588.
- CTP + H+ + 1,2-ditetradecanoyl-sn-glycerol 3-phosphate => CDP-1,2-ditetradecanoylglycerol + Diphosphate in the cytosol. CDP-diacylglycerol synthetase (n-C14:0) (EC 2.7.7.41), encoded by Sinobacterium_caligoides_DSM_100316__.RAST.CDS.1489.
- CDP-1,2-ditetradecanoylglycerol + Glycerol 3-phosphate => CMP + H+ + Phosphatidylglycerophosphate (ditetradecanoyl, n-C14:0) in the cytosol. Phosphatidylglycerol synthase (n-C14:0) (EC 2.7.8.5), encoded by Sinobacterium_caligoides_DSM_100316__.RAST.CDS.3037.
- H2O + Phosphatidylglycerophosphate (ditetradecanoyl, n-C14:0) => Phosphatidylglycerol (ditetradecanoyl, n-C14:0) + phosphate in the cytosol. phosphatidylglycerol phosphate phosphatase (n-C14:0) (EC 3.1.3.27), encoded by Sinobacterium_caligoides_DSM_100316__.RAST.CDS.2121.
- 2 Phosphatidylglycerol (ditetradecanoyl, n-C14:0) <=> cardiolipin (tetratetradecanoyl, n-C14:0) + Glycerol in the cytosol. myristoyl-cardiolipin synthase (EC 2.7.8.-), encoded by Sinobacterium_caligoides_DSM_100316__.RAST.CDS.3012 or Sinobacterium_caligoides_DSM_100316__.RAST.CDS.2190 or Sinobacterium_caligoides_DSM_100316__.RAST.CDS.3680.
- 2 Phosphatidylglycerol (dihexadecanoyl, n-C16:0) <=> cardiolipin (tetrahexadecanoyl, n-C16:0) + Glycerol in the cytosol. palmitoyl-cardiolipin synthase (EC 2.7.8.-), encoded by Sinobacterium_caligoides_DSM_100316__.RAST.CDS.3680 or Sinobacterium_caligoides_DSM_100316__.RAST.CDS.2190 or Sinobacterium_caligoides_DSM_100316__.RAST.CDS.3012.
- 2 Phosphatidylglycerol (dioctadecanoyl, n-C18:0) <=> cardiolipin (tetraoctadecanoyl, n-C18:0) + Glycerol in the cytosol. stearoyl-cardiolipin synthase (EC 2.7.8.-), encoded by Sinobacterium_caligoides_DSM_100316__.RAST.CDS.3680 or Sinobacterium_caligoides_DSM_100316__.RAST.CDS.3012 or Sinobacterium_caligoides_DSM_100316__.RAST.CDS.2190.
- 2 Phosphatidylglycerol (12-methyl-tetradecanoyl, anteiso-C15) <=> cardiolipin (12-methyl-tetradecanoyl, anteiso-C15) + Glycerol in the cytosol. anteisopentadecanoyl-cardiolipin synthase (EC 2.7.8.-), encoded by Sinobacterium_caligoides_DSM_100316__.RAST.CDS.3680 or Sinobacterium_caligoides_DSM_100316__.RAST.CDS.2190 or Sinobacterium_caligoides_DSM_100316__.RAST.CDS.3012.
- 2 Phosphatidylglycerol (14-methyl-hexadecanoyl, anteiso-C17) <=> cardiolipin (14-methyl-hexadecanoyl, anteiso-C17) + Glycerol in the cytosol. anteisoheptadecanoyl-cardiolipin synthase (EC 2.7.8.-), encoded by Sinobacterium_caligoides_DSM_100316__.RAST.CDS.3680 or Sinobacterium_caligoides_DSM_100316__.RAST.CDS.3012 or Sinobacterium_caligoides_DSM_100316__.RAST.CDS.2190.
- 2 Phosphatidylglycerol (12-methyltridecanoyl, iso-C14) <=> cardiolipin (12-methyl-tridecanoyl, iso-C14) + Glycerol in the cytosol. isotetradecanoyl-cardiolipin synthase (EC 2.7.8.-), encoded by Sinobacterium_caligoides_DSM_100316__.RAST.CDS.3680 or Sinobacterium_caligoides_DSM_100316__.RAST.CDS.3012 or Sinobacterium_caligoides_DSM_100316__.RAST.CDS.2190.
- 2 Phosphatidylglycerol (13-methyltetradecanoyl, iso-C15) <=> cardiolipin (13-methyl-tetradecanoyl, iso-C15) + Glycerol in the cytosol. isopentadecanoyl-cardiolipin synthase (EC 2.7.8.-), encoded by Sinobacterium_caligoides_DSM_100316__.RAST.CDS.2190 or Sinobacterium_caligoides_DSM_100316__.RAST.CDS.3012 or Sinobacterium_caligoides_DSM_100316__.RAST.CDS.3680.
- 2 Phosphatidylglycerol (14-methylpentadecanoyl, iso-C16) <=> cardiolipin (14-methyl-pentadecanoyl, iso-C16) + Glycerol in the cytosol. isohexadecanoyl-cardiolipin synthase (EC 2.7.8.-), encoded by Sinobacterium_caligoides_DSM_100316__.RAST.CDS.3680 or Sinobacterium_caligoides_DSM_100316__.RAST.CDS.2190 or Sinobacterium_caligoides_DSM_100316__.RAST.CDS.3012.
- 2 Phosphatidylglycerol (15-methyl-hexadecanoyl, iso-C17) <=> cardiolipin (15-methyl-hexadecanoyl, iso-C17) + Glycerol in the cytosol. isoheptadecanoyl-cardiolipin synthase (EC 2.7.8.-), encoded by Sinobacterium_caligoides_DSM_100316__.RAST.CDS.2190 or Sinobacterium_caligoides_DSM_100316__.RAST.CDS.3012 or Sinobacterium_caligoides_DSM_100316__.RAST.CDS.3680.
- ATP + Glycerol => ADP + Glycerol 3-phosphate + H+ in the cytosol. Glycerol Kinase (EC 2.7.1.30), encoded by Sinobacterium_caligoides_DSM_100316__.RAST.CDS.2228.
- Dodecanoyl-ACP (n-C12:0ACP) + Glycerol 3-phosphate => 1-acyl-sn-glycerol 3-phosphate(2-) + acyl carrier protein in the cytosol. glycerol-3-phosphate acyltransferase (C12:0) (EC 2.3.1.15), encoded by Sinobacterium_caligoides_DSM_100316__.RAST.CDS.2802 and unknown gene.
- 1-acyl-sn-glycerol 3-phosphate(2-) + Dodecanoyl-ACP (n-C12:0ACP) => acyl carrier protein + 1,2-didodecanoyl-sn-glycerol 3-phosphate in the cytosol. 1-tetradecanoyl-sn-glycerol 3-phosphate O-acyltransferase (n-C12:0) (EC 2.3.1.51), encoded by Sinobacterium_caligoides_DSM_100316__.RAST.CDS.3397 or Sinobacterium_caligoides_DSM_100316__.RAST.CDS.310 or Sinobacterium_caligoides_DSM_100316__.RAST.CDS.3588.
- CTP + H+ + 1,2-didodecanoyl-sn-glycerol 3-phosphate => CDP-1,2-didodecanoylglycerol + Diphosphate in the cytosol. CDP-diacylglycerol synthetase (n-C12:0) (EC 2.7.7.41), encoded by Sinobacterium_caligoides_DSM_100316__.RAST.CDS.1489.
- CDP-1,2-didodecanoylglycerol + Glycerol 3-phosphate => CMP + H+ + Phosphatidylglycerophosphate (didodecanoyl, n-C12:0) in the cytosol. Phosphatidylglycerol synthase (n-C12:0) (EC 2.7.8.5), encoded by Sinobacterium_caligoides_DSM_100316__.RAST.CDS.3037.
- H2O + Phosphatidylglycerophosphate (didodecanoyl, n-C12:0) => Phosphatidylglycerol (didodecanoyl, n-C12:0) + phosphate in the cytosol. phosphatidylglycerol phosphate phosphatase (n-C14:0) (EC 3.1.3.27), encoded by Sinobacterium_caligoides_DSM_100316__.RAST.CDS.2121.
- CDP-1,2-didodecanoylglycerol + L-serine => CMP + H+ + phosphatidylserine (didodecanoyl, n-C12:0) in the cytosol. Phosphatidylserine syntase (n-C12:0) (EC 2.7.8.8), encoded by Sinobacterium_caligoides_DSM_100316__.RAST.CDS.3489 or Sinobacterium_caligoides_DSM_100316__.RAST.CDS.3015.
- H+ + phosphatidylserine (didodecanoyl, n-C12:0) => CO2 + phosphatidylethanolamine (didodecanoyl, n-C12:0) in the cytosol. Phosphatidylserine decarboxylase (n-C12:0) (EC 4.1.1.65), encoded by Sinobacterium_caligoides_DSM_100316__.RAST.CDS.3662.
- 1-acyl-sn-glycerol 3-phosphate(2-) + H2O => laurate + Glycerol 3-phosphate + H+ in the cytosol. Lysophospholipase L1 (2-acylglycerophosphotidate, n-C12:0) (EC 3.1.1.5), encoded by Sinobacterium_caligoides_DSM_100316__.RAST.CDS.3827 or Sinobacterium_caligoides_DSM_100316__.RAST.CDS.3273.
- Glycerol 3-phosphate + Myristoyl-ACP (n-C14:0ACP) => 1-tetradecanoyl-sn-glycerol 3-phosphate + acyl carrier protein in the cytosol. glycerol-3-phosphate acyltransferase (C14:0) (EC 2.3.1.15), encoded by Sinobacterium_caligoides_DSM_100316__.RAST.CDS.2802 and unknown gene.
- 1-tetradecanoyl-sn-glycerol 3-phosphate + Myristoyl-ACP (n-C14:0ACP) => acyl carrier protein + 1,2-ditetradecanoyl-sn-glycerol 3-phosphate in the cytosol. 1-tetradecanoyl-sn-glycerol 3-phosphate O-acyltransferase (n-C14:0) (EC 2.3.1.51), encoded by Sinobacterium_caligoides_DSM_100316__.RAST.CDS.3397 or Sinobacterium_caligoides_DSM_100316__.RAST.CDS.310 or Sinobacterium_caligoides_DSM_100316__.RAST.CDS.3588.
- 1-tetradecanoyl-sn-glycerol 3-phosphate + H2O => Glycerol 3-phosphate + H+ + tetradecanoate (n-C14:0) in the cytosol. Lysophospholipase L1 (2-acylglycerophosphotidate, n-C14:0) (EC 3.1.1.5), encoded by Sinobacterium_caligoides_DSM_100316__.RAST.CDS.3273 or Sinobacterium_caligoides_DSM_100316__.RAST.CDS.3827.
- Glycerol 3-phosphate + cis-tetradec-7-enoyl-[acyl-carrier protein] (n-C14:1) => 1-tetradec-7-enoyl-sn-glycerol 3-phosphate + acyl carrier protein in the cytosol. glycerol-3-phosphate acyltransferase (C14:1) (EC 2.3.1.15), encoded by unknown gene and Sinobacterium_caligoides_DSM_100316__.RAST.CDS.2802.
- 1-tetradec-7-enoyl-sn-glycerol 3-phosphate + cis-tetradec-7-enoyl-[acyl-carrier protein] (n-C14:1) => acyl carrier protein + 1,2-ditetradec-7-enoyl-sn-glycerol 3-phosphate in the cytosol. 1-tetradec-7-enoyl-sn-glycerol 3-phosphate O-acyltransferase (n-C14:1) (EC 2.3.1.51), encoded by Sinobacterium_caligoides_DSM_100316__.RAST.CDS.3588 or Sinobacterium_caligoides_DSM_100316__.RAST.CDS.3397 or Sinobacterium_caligoides_DSM_100316__.RAST.CDS.310.
- CTP + H+ + 1,2-ditetradec-7-enoyl-sn-glycerol 3-phosphate => CDP-1,2-ditetradec-7-enoylglycerol + Diphosphate in the cytosol. CDP-diacylglycerol synthetase (n-C14:1) (EC 2.7.7.41), encoded by Sinobacterium_caligoides_DSM_100316__.RAST.CDS.1489.
- CDP-1,2-ditetradec-7-enoylglycerol + Glycerol 3-phosphate => CMP + H+ + Phosphatidylglycerophosphate (ditetradec-7-enoyl, n-C14:1) in the cytosol. Phosphatidylglycerol synthase (n-C14:1) (EC 2.7.8.5), encoded by Sinobacterium_caligoides_DSM_100316__.RAST.CDS.3037.
- H2O + Phosphatidylglycerophosphate (ditetradec-7-enoyl, n-C14:1) => Phosphatidylglycerol (ditetradec-7-enoyl, n-C14:1) + phosphate in the cytosol. phosphatidylglycerol phosphate phosphatase (n-C14:1) (EC 3.1.3.27), encoded by Sinobacterium_caligoides_DSM_100316__.RAST.CDS.2121.
- CDP-1,2-ditetradec-7-enoylglycerol + L-serine => CMP + H+ + phosphatidylserine (ditetradec-7-enoyl, n-C14:1) in the cytosol. Phosphatidylserine syntase (n-C14:1) (EC 2.7.8.8), encoded by Sinobacterium_caligoides_DSM_100316__.RAST.CDS.3015 or Sinobacterium_caligoides_DSM_100316__.RAST.CDS.3489.
- H+ + phosphatidylserine (ditetradec-7-enoyl, n-C14:1) => CO2 + phosphatidylethanolamine (ditetradec-7-enoyl, n-C14:1) in the cytosol. Phosphatidylserine decarboxylase (n-C14:1) (EC 4.1.1.65), encoded by Sinobacterium_caligoides_DSM_100316__.RAST.CDS.3662.
- 1-tetradec-7-enoyl-sn-glycerol 3-phosphate + H2O => Glycerol 3-phosphate + H+ + tetradecenoate (n-C14:1) in the cytosol. Lysophospholipase L1 (2-acylglycerophosphotidate, n-C14:1) (EC 3.1.1.5), encoded by Sinobacterium_caligoides_DSM_100316__.RAST.CDS.3827 or Sinobacterium_caligoides_DSM_100316__.RAST.CDS.3273.
- Glycerol 3-phosphate + Palmitoyl-ACP (n-C16:0ACP) => 1-hexadecanoyl-sn-glycerol 3-phosphate + acyl carrier protein in the cytosol. glycerol-3-phosphate acyltransferase (C16:0) (EC 2.3.1.15), encoded by Sinobacterium_caligoides_DSM_100316__.RAST.CDS.2802 and unknown gene.
- 1-hexadecanoyl-sn-glycerol 3-phosphate + Palmitoyl-CoA (n-C16:0CoA) => CoA + 1,2-dihexadecanoyl-sn-glycerol 3-phosphate in the cytosol. palmitoyl-1-acylglycerol-3-phosphate O-acyltransferase (EC 2.3.1.51), encoded by Sinobacterium_caligoides_DSM_100316__.RAST.CDS.3588 or Sinobacterium_caligoides_DSM_100316__.RAST.CDS.3397 or Sinobacterium_caligoides_DSM_100316__.RAST.CDS.310.
- CTP + H+ + 1,2-dihexadecanoyl-sn-glycerol 3-phosphate => CDP-1,2-dihexadecanoylglycerol + Diphosphate in the cytosol. CDP-diacylglycerol synthetase (n-C16:0) (EC 2.7.7.41), encoded by Sinobacterium_caligoides_DSM_100316__.RAST.CDS.1489.
- CDP-1,2-dihexadecanoylglycerol + Glycerol 3-phosphate => CMP + H+ + Phosphatidylglycerophosphate (dihexadecanoyl, n-C16:0) in the cytosol. Phosphatidylglycerol synthase (n-C16:0) (EC 2.7.8.5), encoded by Sinobacterium_caligoides_DSM_100316__.RAST.CDS.3037.
- H2O + Phosphatidylglycerophosphate (dihexadecanoyl, n-C16:0) => Phosphatidylglycerol (dihexadecanoyl, n-C16:0) + phosphate in the cytosol. phosphatidylglycerol phosphate phosphatase (n-C16:0) (EC 3.1.3.27), encoded by Sinobacterium_caligoides_DSM_100316__.RAST.CDS.2121.
- CDP-1,2-dihexadecanoylglycerol + L-serine => CMP + H+ + phosphatidylserine (dihexadecanoyl, n-C16:0) in the cytosol. Phosphatidylserine syntase (n-C16:0) (EC 2.7.8.8), encoded by Sinobacterium_caligoides_DSM_100316__.RAST.CDS.3489 or Sinobacterium_caligoides_DSM_100316__.RAST.CDS.3015.
- H+ + phosphatidylserine (dihexadecanoyl, n-C16:0) => CO2 + phosphatidylethanolamine (dihexadecanoyl, n-C16:0) in the cytosol. Phosphatidylserine decarboxylase (n-C16:0) (EC 4.1.1.65), encoded by Sinobacterium_caligoides_DSM_100316__.RAST.CDS.3662.
- 1-hexadecanoyl-sn-glycerol 3-phosphate + Palmitoyl-ACP (n-C16:0ACP) => acyl carrier protein + 1,2-dihexadecanoyl-sn-glycerol 3-phosphate in the cytosol. 1-hexadecanoyl-sn-glycerol 3-phosphate O-acyltransferase (n-C16:0) (EC 2.3.1.51), encoded by Sinobacterium_caligoides_DSM_100316__.RAST.CDS.310 or Sinobacterium_caligoides_DSM_100316__.RAST.CDS.3397 or Sinobacterium_caligoides_DSM_100316__.RAST.CDS.3588.
- 1-hexadecanoyl-sn-glycerol 3-phosphate + H2O => Glycerol 3-phosphate + H+ + Hexadecanoate (n-C16:0) in the cytosol. Lysophospholipase L1 (2-acylglycerophosphotidate, n-C16:0) (EC 3.1.1.5), encoded by Sinobacterium_caligoides_DSM_100316__.RAST.CDS.3273 or Sinobacterium_caligoides_DSM_100316__.RAST.CDS.3827.
- Glycerol 3-phosphate + cis-hexadec-9-enoyl-[acyl-carrier protein] (n-C16:1) => 1-hexadec-9-enoyl-sn-glycerol 3-phosphate + acyl carrier protein in the cytosol. glycerol-3-phosphate acyltransferase (C16:1) (EC 2.3.1.15), encoded by Sinobacterium_caligoides_DSM_100316__.RAST.CDS.2802 and unknown gene.
- 1-hexadec-9-enoyl-sn-glycerol 3-phosphate + cis-hexadec-9-enoyl-[acyl-carrier protein] (n-C16:1) => acyl carrier protein + 1,2-dihexadec-9-enoyl-sn-glycerol 3-phosphate in the cytosol. 1-hexadec-7-enoyl-sn-glycerol 3-phosphate O-acyltransferase (n-C16:1) (EC 2.3.1.51), encoded by Sinobacterium_caligoides_DSM_100316__.RAST.CDS.3397 or Sinobacterium_caligoides_DSM_100316__.RAST.CDS.310 or Sinobacterium_caligoides_DSM_100316__.RAST.CDS.3588.
- CTP + H+ + 1,2-dihexadec-9-enoyl-sn-glycerol 3-phosphate => CDP-1,2-dihexadec-9-enoylglycerol + Diphosphate in the cytosol. CDP-diacylglycerol synthetase (n-C16:1) (EC 2.7.7.41), encoded by Sinobacterium_caligoides_DSM_100316__.RAST.CDS.1489.
- CDP-1,2-dihexadec-9-enoylglycerol + Glycerol 3-phosphate => CMP + H+ + Phosphatidylglycerophosphate (dihexadec-9-enoyl, n-C16:1) in the cytosol. Phosphatidylglycerol synthase (n-C16:1) (EC 2.7.8.5), encoded by Sinobacterium_caligoides_DSM_100316__.RAST.CDS.3037.
- H2O + Phosphatidylglycerophosphate (dihexadec-9-enoyl, n-C16:1) => Phosphatidylglycerol (dihexadec-9-enoyl, n-C16:1) + phosphate in the cytosol. phosphatidylglycerol phosphate phosphatase (n-C16:1) (EC 3.1.3.27), encoded by Sinobacterium_caligoides_DSM_100316__.RAST.CDS.2121.
- CDP-1,2-dihexadec-9-enoylglycerol + L-serine => CMP + H+ + phosphatidylserine (dihexadec-9-enoyl, n-C16:1) in the cytosol. Phosphatidylserine syntase (n-C16:1) (EC 2.7.8.8), encoded by Sinobacterium_caligoides_DSM_100316__.RAST.CDS.3015 or Sinobacterium_caligoides_DSM_100316__.RAST.CDS.3489.
- H+ + phosphatidylserine (dihexadec-9-enoyl, n-C16:1) => CO2 + phosphatidylethanolamine (dihexadec-9enoyl, n-C16:1) in the cytosol. Phosphatidylserine decarboxylase (n-C16:1) (EC 4.1.1.65), encoded by Sinobacterium_caligoides_DSM_100316__.RAST.CDS.3662.
- 1-hexadec-9-enoyl-sn-glycerol 3-phosphate + H2O => Glycerol 3-phosphate + H+ + Hexadecenoate (n-C16:1) in the cytosol. Lysophospholipase L1 (2-acylglycerophosphotidate, n-C16:1) (EC 3.1.1.5), encoded by Sinobacterium_caligoides_DSM_100316__.RAST.CDS.3827 or Sinobacterium_caligoides_DSM_100316__.RAST.CDS.3273.
- Glycerol 3-phosphate + Octadecanoyl-ACP (n-C18:0ACP) => 1-octadecanoyl-sn-glycerol 3-phosphate + acyl carrier protein in the cytosol. glycerol-3-phosphate acyltransferase (C18:0) (EC 2.3.1.15), encoded by Sinobacterium_caligoides_DSM_100316__.RAST.CDS.2802 and unknown gene.
- 1-octadecanoyl-sn-glycerol 3-phosphate + Stearoyl-CoA (n-C18:0CoA) => CoA + 1,2-dioctadecanoyl-sn-glycerol 3-phosphate in the cytosol. stearoyl-1-acylglycerol-3-phosphate O-acyltransferase (EC 2.3.1.51), encoded by Sinobacterium_caligoides_DSM_100316__.RAST.CDS.310 or Sinobacterium_caligoides_DSM_100316__.RAST.CDS.3397 or Sinobacterium_caligoides_DSM_100316__.RAST.CDS.3588.
- CTP + H+ + 1,2-dioctadecanoyl-sn-glycerol 3-phosphate => CDP-1,2-dioctadecanoylglycerol + Diphosphate in the cytosol. CDP-diacylglycerol synthetase (n-C18:0) (EC 2.7.7.41), encoded by Sinobacterium_caligoides_DSM_100316__.RAST.CDS.1489.
- CDP-1,2-dioctadecanoylglycerol + Glycerol 3-phosphate => CMP + H+ + Phosphatidylglycerophosphate (dioctadecanoyl, n-C18:0) in the cytosol. Phosphatidylglycerol synthase (n-C18:0) (EC 2.7.8.5), encoded by Sinobacterium_caligoides_DSM_100316__.RAST.CDS.3037.
- H2O + Phosphatidylglycerophosphate (dioctadecanoyl, n-C18:0) => Phosphatidylglycerol (dioctadecanoyl, n-C18:0) + phosphate in the cytosol. phosphatidylglycerol phosphate phosphatase (n-C18:0) (EC 3.1.3.27), encoded by Sinobacterium_caligoides_DSM_100316__.RAST.CDS.2121.
- CDP-1,2-dioctadecanoylglycerol + L-serine => CMP + H+ + phosphatidylserine (dioctadecanoyl, n-C18:0) in the cytosol. Phosphatidylserine syntase (n-C18:0) (EC 2.7.8.8), encoded by Sinobacterium_caligoides_DSM_100316__.RAST.CDS.3015 or Sinobacterium_caligoides_DSM_100316__.RAST.CDS.3489.
- H+ + phosphatidylserine (dioctadecanoyl, n-C18:0) => CO2 + phosphatidylethanolamine (dioctadecanoyl, n-C18:0) in the cytosol. Phosphatidylserine decarboxylase (n-C18:0) (EC 4.1.1.65), encoded by Sinobacterium_caligoides_DSM_100316__.RAST.CDS.3662.
- 1-octadecanoyl-sn-glycerol 3-phosphate + Octadecanoyl-ACP (n-C18:0ACP) => acyl carrier protein + 1,2-dioctadecanoyl-sn-glycerol 3-phosphate in the cytosol. 1-octadecanoyl-sn-glycerol 3-phosphate O-acyltransferase (n-C18:0) (EC 2.3.1.51), encoded by Sinobacterium_caligoides_DSM_100316__.RAST.CDS.3397 or Sinobacterium_caligoides_DSM_100316__.RAST.CDS.310 or Sinobacterium_caligoides_DSM_100316__.RAST.CDS.3588.
- 1-octadecanoyl-sn-glycerol 3-phosphate + H2O => Glycerol 3-phosphate + H+ + octadecanoate (n-C18:0) in the cytosol. Lysophospholipase L1 (2-acylglycerophosphotidate, n-C18:0) (EC 3.1.1.5), encoded by Sinobacterium_caligoides_DSM_100316__.RAST.CDS.3827 or Sinobacterium_caligoides_DSM_100316__.RAST.CDS.3273.
- Glycerol 3-phosphate + cis-octadec-11-enoyl-[acyl-carrier protein] (n-C18:1) => 1-octadec-11-enoyl-sn-glycerol 3-phosphate + acyl carrier protein in the cytosol. glycerol-3-phosphate acyltransferase (C18:1) (EC 2.3.1.15), encoded by unknown gene and Sinobacterium_caligoides_DSM_100316__.RAST.CDS.2802.
- 1-octadec-11-enoyl-sn-glycerol 3-phosphate + cis-octadec-11-enoyl-[acyl-carrier protein] (n-C18:1) => acyl carrier protein + 1,2-dioctadec-11-enoyl-sn-glycerol 3-phosphate in the cytosol. 1-octadec-7-enoyl-sn-glycerol 3-phosphate O-acyltransferase (n-C18:1) (EC 2.3.1.51), encoded by Sinobacterium_caligoides_DSM_100316__.RAST.CDS.3588 or Sinobacterium_caligoides_DSM_100316__.RAST.CDS.310 or Sinobacterium_caligoides_DSM_100316__.RAST.CDS.3397.
- CTP + H+ + 1,2-dioctadec-11-enoyl-sn-glycerol 3-phosphate => CDP-1,2-dioctadec-11-enoylglycerol + Diphosphate in the cytosol. CDP-diacylglycerol synthetase (n-C18:1) (EC 2.7.7.41), encoded by Sinobacterium_caligoides_DSM_100316__.RAST.CDS.1489.
- CDP-1,2-dioctadec-11-enoylglycerol + Glycerol 3-phosphate => CMP + H+ + Phosphatidylglycerophosphate (dioctadec-11-enoyl, n-C18:1) in the cytosol. Phosphatidylglycerol synthase (n-C18:1) (EC 2.7.8.5), encoded by Sinobacterium_caligoides_DSM_100316__.RAST.CDS.3037.
- H2O + Phosphatidylglycerophosphate (dioctadec-11-enoyl, n-C18:1) => Phosphatidylglycerol (dioctadec-11-enoyl, n-C18:1) + phosphate in the cytosol. phosphatidylglycerol phosphate phosphatase (n-C18:1) (EC 3.1.3.27), encoded by Sinobacterium_caligoides_DSM_100316__.RAST.CDS.2121.
- CDP-1,2-dioctadec-11-enoylglycerol + L-serine => CMP + H+ + phosphatidylserine (dioctadec-11-enoyl, n-C18:1) in the cytosol. Phosphatidylserine syntase (n-C18:1) (EC 2.7.8.8), encoded by Sinobacterium_caligoides_DSM_100316__.RAST.CDS.3489 or Sinobacterium_caligoides_DSM_100316__.RAST.CDS.3015.
- H+ + phosphatidylserine (dioctadec-11-enoyl, n-C18:1) => CO2 + phosphatidylethanolamine (dioctadec-11-enoyl, n-C18:1) in the cytosol. Phosphatidylserine decarboxylase (n-C18:1) (EC 4.1.1.65), encoded by Sinobacterium_caligoides_DSM_100316__.RAST.CDS.3662.
- 1-octadec-11-enoyl-sn-glycerol 3-phosphate + H2O => Glycerol 3-phosphate + H+ + octadecenoate (n-C18:1) in the cytosol. Lysophospholipase L1 (2-acylglycerophosphotidate, n-C18:1) (EC 3.1.1.5), encoded by Sinobacterium_caligoides_DSM_100316__.RAST.CDS.3273 or Sinobacterium_caligoides_DSM_100316__.RAST.CDS.3827.
- fa4coa,Anteiso-C15:0 CoA Anteisopentadecanoyl-CoA + Glycerol 3-phosphate + H+ => 1-anteisopentadecanoyl-sn-glycerol 3-phosphate (12-methyl-tetradecanoyl, anteiso-C15) + CoA in the cytosol. anteisopentadecanoyl-glycerol-3-phosphate O-acyltransferase (EC 2.3.1.15), encoded by unknown gene and Sinobacterium_caligoides_DSM_100316__.RAST.CDS.2802.
- 1-anteisopentadecanoyl-sn-glycerol 3-phosphate (12-methyl-tetradecanoyl, anteiso-C15) + fa4coa,Anteiso-C15:0 CoA Anteisopentadecanoyl-CoA => CoA + H+ + 1,2-dianteisopentadecanoyl-sn-glycerol 3-phosphate (12-methyl-tetradecanoyl, anteiso-C15) in the cytosol. anteisopentadecanoyl-1-acylglycerol-3-phosphate O-acyltransferase (EC 2.3.1.51), encoded by Sinobacterium_caligoides_DSM_100316__.RAST.CDS.310 or Sinobacterium_caligoides_DSM_100316__.RAST.CDS.3397 or Sinobacterium_caligoides_DSM_100316__.RAST.CDS.3588.
- CTP + H+ + 1,2-dianteisopentadecanoyl-sn-glycerol 3-phosphate (12-methyl-tetradecanoyl, anteiso-C15) => CDP-1,2-dianteisopentadecanoylglycerol (12-methyl-tetradecanoyl, anteiso-C15) + Diphosphate in the cytosol. anteisopentadecanoyl-phosphatidate cytidylyltransferase (EC 2.7.7.41), encoded by Sinobacterium_caligoides_DSM_100316__.RAST.CDS.1489.
- CDP-1,2-dianteisopentadecanoylglycerol (12-methyl-tetradecanoyl, anteiso-C15) + Glycerol 3-phosphate => CMP + H+ + Phosphatidylglycerophosphate (12-methyl-tetradecanoyl, anteiso-C15) in the cytosol. anteisopentadecanoyl-CDPdiacylglycerolsn-glycerol-3-phosphate 3-phosphatidyltransferase (EC 2.7.8.5), encoded by Sinobacterium_caligoides_DSM_100316__.RAST.CDS.3037.
- H2O + Phosphatidylglycerophosphate (12-methyl-tetradecanoyl, anteiso-C15) => Phosphatidylglycerol (12-methyl-tetradecanoyl, anteiso-C15) + phosphate in the cytosol. anteisopentadecanoyl-Phosphatidylglycerophosphate phosphohydrolase (EC 3.1.3.27), encoded by Sinobacterium_caligoides_DSM_100316__.RAST.CDS.2121.
- CDP-1,2-dianteisopentadecanoylglycerol (12-methyl-tetradecanoyl, anteiso-C15) + L-serine => CMP + H+ + Phosphatidylserine (12-methyl-tetradecanoyl, anteiso-C15) in the cytosol. anteisopentadecanoyl-CDPdiacylglycerol-serine O-phosphatidyltransferase (EC 2.7.8.8), encoded by Sinobacterium_caligoides_DSM_100316__.RAST.CDS.3015 or Sinobacterium_caligoides_DSM_100316__.RAST.CDS.3489.
- H+ + Phosphatidylserine (12-methyl-tetradecanoyl, anteiso-C15) => CO2 + Phosphatidylethanolamine (12-methyl-tetradecanoyl, anteiso-C15) in the cytosol. anteisopentadecanoyl-phosphatidylserine decarboxylase (EC 4.1.1.65), encoded by Sinobacterium_caligoides_DSM_100316__.RAST.CDS.3662.
- fa12coa,Anteiso-C17:0 CoA Anteisoheptadecanoyl-CoA + Glycerol 3-phosphate => 1-anteisoheptadecanoyl-sn-glycerol 3-phosphate (14-methyl-hexadecanoyl, anteiso-C17) + CoA in the cytosol. anteisoheptadecanoyl-glycerol-3-phosphate O-acyltransferase (EC 2.3.1.15), encoded by unknown gene and Sinobacterium_caligoides_DSM_100316__.RAST.CDS.2802.
- 1-anteisoheptadecanoyl-sn-glycerol 3-phosphate (14-methyl-hexadecanoyl, anteiso-C17) + fa12coa,Anteiso-C17:0 CoA Anteisoheptadecanoyl-CoA => CoA + 1,2-dianteisoheptadecanoyl-sn-glycerol 3-phosphate (14-methyl-hexadecanoyl, anteiso-C17) in the cytosol. anteisoheptadecanoyl-1-acylglycerol-3-phosphate O-acyltransferase (EC 2.3.1.51), encoded by Sinobacterium_caligoides_DSM_100316__.RAST.CDS.3397 or Sinobacterium_caligoides_DSM_100316__.RAST.CDS.310 or Sinobacterium_caligoides_DSM_100316__.RAST.CDS.3588.
- CTP + H+ + 1,2-dianteisoheptadecanoyl-sn-glycerol 3-phosphate (14-methyl-hexadecanoyl, anteiso-C17) => CDP-1,2-dianteisoheptadecanoylglycerol (14-methyl-hexadecanoyl, anteiso-C17) + Diphosphate in the cytosol. anteisoheptadecanoyl-phosphatidate cytidylyltransferase (EC 2.7.7.41), encoded by Sinobacterium_caligoides_DSM_100316__.RAST.CDS.1489.
- CDP-1,2-dianteisoheptadecanoylglycerol (14-methyl-hexadecanoyl, anteiso-C17) + Glycerol 3-phosphate => CMP + H+ + Phosphatidylglycerophosphate (14-methyl-hexadecanoyl, anteiso-C17) in the cytosol. anteisoheptadecanoyl-CDPdiacylglycerolsn-glycerol-3-phosphate 3-phosphatidyltransferase (EC 2.7.8.5), encoded by Sinobacterium_caligoides_DSM_100316__.RAST.CDS.3037.
- H2O + Phosphatidylglycerophosphate (14-methyl-hexadecanoyl, anteiso-C17) => Phosphatidylglycerol (14-methyl-hexadecanoyl, anteiso-C17) + phosphate in the cytosol. anteisoheptadecanoyl-Phosphatidylglycerophosphate phosphohydrolase (EC 3.1.3.27), encoded by Sinobacterium_caligoides_DSM_100316__.RAST.CDS.2121.
- CDP-1,2-dianteisoheptadecanoylglycerol (14-methyl-hexadecanoyl, anteiso-C17) + L-serine => CMP + H+ + Phosphatidylserine (14-methyl-hexadecanoyl, anteiso-C17) in the cytosol. anteisoheptadecanoyl-CDPdiacylglycerol-serine O-phosphatidyltransferase (EC 2.7.8.8), encoded by Sinobacterium_caligoides_DSM_100316__.RAST.CDS.3489 or Sinobacterium_caligoides_DSM_100316__.RAST.CDS.3015.